Organism: Rattus norvegicus (translated from human by orthology)

Regulation collected from pathway and interaction resources:
1. Mapk1 acts on [this gene product] [NetworKIN, SIGNOR, iPTMnet; PMID 17570479, 22028470]
2. A6J4J4 acts on [this gene product] [SPIKE; PMID 17525332]
3. Cdk2 acts on [this gene product] [HPRD, NetworKIN, PhosphoSite, iPTMnet, phosphoELM; PMID 17570479]
4. A0A0G2JSI8 regulates transcription of [this gene product] [HTRIdb; PMID 20610535]
5. E2f4 regulates transcription of [this gene product] [HTRIdb; PMID 17531812]
6. Phosphorylation at Ser431 by Cdk2 [HPRD, PhosphoSite]
7. Phosphorylation at Ser686 by Cdk2 [HPRD, KEA, PhosphoSite, phosphoELM; PMID 17570479]
8. Binding partners, no direction known: A6HI38 [IntAct, SPIKE; PMID 18377426]; Fhl2 [HINT, IntAct; PMID 33787085, 33961781]; Tnks [ELM, HINT, HPRD, LMPID, Lit-BM-17; PMID 12080061, 11854288]; Tnks2 [ELM, HINT, HPRD, IntAct, LMPID, Lit-BM-17; PMID 12080061, 11854288, 22153077]

Target: Cnot12
Identifier: D3ZF26